Organism: Halomonas salipaludis. Proteins placed by automatic annotation (unreviewed entries).

Sub-pathway: (S)-allantoin from urate
Step 3 of 3: 2-oxo-4-hydroxy-4-carboxy-5-ureidoimidazoline decarboxylase (EC 4.1.1.97). Genes: uraD (CK498_09295, A0A2A2EWA4)
  5-hydroxy-2-oxo-4-ureido-2,5-dihydro-1H-imidazole-5-carboxylate + H(+) = (S)-allantoin + CO2 [RHEA:26301]

Pathway: urate degradation (purine metabolism) in Halomonas salipaludis.
